Fatty acids biosynthesis in Telluria mixta ACM 1762

Genome GCF_029223865.1 (Betaproteobacteria); 15 of 15 orthologous groups present.

- AccA, Acetyl-CoA carboxylase alpha subunit (COG0825; EC 6.4.1.2): P0M04_RS30755 (WP_259450341.1, 325 aa)
  hydrogencarbonate + acetyl-CoA + ATP = malonyl-CoA + ADP + phosphate + H(+)
- AccB, Biotin carboxyl carrier protein (COG0511): P0M04_RS07230 (WP_259448239.1, 1202 aa), P0M04_RS12800 (WP_259450841.1, 154 aa)
- AccC, Biotin carboxylase (COG0439; EC 6.3.4.14): P0M04_RS12795 (WP_259450840.1, 464 aa)
  N(6)-biotinyl-L-lysyl-[protein] + hydrogencarbonate + ATP = N(6)-carboxybiotinyl-L-lysyl-[protein] + ADP + phosphate + H(+)
- AccD, Acetyl-CoA carboxylase beta subunit (COG0777; EC 6.4.1.2): P0M04_RS16680 (WP_259452900.1, 290 aa), P0M04_RS25120 (WP_259452253.1, 282 aa)
  hydrogencarbonate + acetyl-CoA + ATP = malonyl-CoA + ADP + phosphate + H(+)
- FabD, Malonyl CoA-acyl carrier protein transacylase (COG0331; EC 2.3.1.39): P0M04_RS19145 (WP_259447516.1, 311 aa), P0M04_RS25095 (WP_259452248.1, 305 aa)
  holo-[ACP] + malonyl-CoA = malonyl-[ACP] + CoA
- FabH, 3-oxoacyl-[acyl-carrier-protein] synthase III (COG0332; EC 2.3.1.41;EC 2.3.1.180): P0M04_RS08460 (WP_259448446.1, 373 aa), P0M04_RS19140 (WP_259447517.1, 326 aa)
  a fatty acyl-[ACP] + malonyl-[ACP] + H(+) = a 3-oxoacyl-[ACP] + holo-[ACP] + CO2; malonyl-[ACP] + acetyl-CoA + H(+) = 3-oxobutanoyl-[ACP] + CO2 + CoA
- FabG, 3-oxoacyl-[acyl-carrier-protein] reductase (COG1028; EC 1.1.1.100): P0M04_RS00515 (WP_105379647.1, 254 aa), P0M04_RS00590 (WP_259452415.1, 248 aa), P0M04_RS01045 (WP_259452342.1, 260 aa), P0M04_RS01335 (WP_259449117.1, 258 aa), P0M04_RS01480 (WP_259449091.1, 255 aa), P0M04_RS05960 (WP_259448032.1, 253 aa), P0M04_RS06100 (WP_259448059.1, 256 aa), P0M04_RS06330 (WP_259448103.1, 249 aa), P0M04_RS07610 (WP_259448301.1, 272 aa), P0M04_RS08505 (WP_258851500.1, 246 aa), P0M04_RS09615 (WP_259451888.1, 264 aa), P0M04_RS09680 (WP_259451901.1, 222 aa), P0M04_RS09740 (WP_259451913.1, 251 aa), P0M04_RS17905 (WP_259447734.1, 245 aa), P0M04_RS19150 (WP_259447515.1, 245 aa), P0M04_RS19610 (WP_259447873.1, 257 aa), P0M04_RS19930 (WP_259447870.1, 261 aa), P0M04_RS19970 (WP_259447371.1, 256 aa), P0M04_RS19990 (WP_259447368.1, 60 aa), P0M04_RS21300 (WP_259447124.1, 258 aa), P0M04_RS21395 (WP_259447106.1, 244 aa), P0M04_RS21475 (WP_259447092.1, 264 aa), P0M04_RS22220 (WP_259449604.1, 262 aa), P0M04_RS22990 (WP_259449462.1, 246 aa), P0M04_RS23280 (WP_259449407.1, 260 aa), P0M04_RS23665 (WP_259449335.1, 254 aa), P0M04_RS23670 (WP_259449334.1, 244 aa), P0M04_RS24215 (WP_259449230.1, 702 aa), P0M04_RS24485 (WP_259449178.1, 257 aa), P0M04_RS24810 (WP_259452192.1, 262 aa), P0M04_RS26025 (WP_259451357.1, 281 aa), P0M04_RS27340 (WP_259451193.1, 251 aa), P0M04_RS27435 (WP_259451177.1, 251 aa), P0M04_RS28490 (WP_259450982.1, 325 aa), P0M04_RS28735 (WP_259450941.1, 242 aa), P0M04_RS28780 (WP_259450932.1, 249 aa), P0M04_RS29120 (WP_259450868.1, 248 aa), P0M04_RS29910 (WP_259450185.1, 254 aa), P0M04_RS30585 (WP_259450310.1, 246 aa), P0M04_RS31575 (WP_259452546.1, 250 aa), P0M04_RS32080 (WP_281042234.1, 236 aa)
  a (3R)-hydroxyacyl-[ACP] + NADP(+) = a 3-oxoacyl-[ACP] + NADPH + H(+)
- FabA, 3-hydroxymyristoyl/3-hydroxydecanoyl-[acyl carrier protein] dehydratase (COG0764; EC 4.2.1.59): P0M04_RS21340 (WP_259447117.1, 572 aa), P0M04_RS21790 (WP_259447040.1, 160 aa)
  a (3R)-hydroxyacyl-[ACP] = a (2E)-enoyl-[ACP] + H2O
- FabI, Enoyl-[acyl-carrier-protein] reductase (COG0623; EC 1.3.1.9): P0M04_RS22640 (WP_259449658.1, 253 aa)
  a 2,3-saturated acyl-[ACP] + NAD(+) = a (2E)-enoyl-[ACP] + NADH + H(+)
- FabB, 3-oxoacyl-[acyl-carrier-protein] synthase (COG0304; EC 2.3.1.41): P0M04_RS14085 (WP_281042453.1, 415 aa), P0M04_RS19160 (WP_259447514.1, 414 aa), P0M04_RS21385 (WP_259447108.1, 393 aa), P0M04_RS21400 (WP_259447105.1, 410 aa), P0M04_RS31605 (WP_259452540.1, 413 aa)
  a fatty acyl-[ACP] + malonyl-[ACP] + H(+) = a 3-oxoacyl-[ACP] + holo-[ACP] + CO2
- PaaJ, Acetyl-CoA acetyltransferase (COG0183; EC 2.3.1.9): P0M04_RS06420 (WP_259448120.1, 398 aa), P0M04_RS08510 (WP_259448455.1, 392 aa), P0M04_RS09650 (WP_259451895.1, 394 aa), P0M04_RS09685 (WP_259451902.1, 399 aa), P0M04_RS12475 (WP_259450782.1, 401 aa), P0M04_RS13120 (WP_259449704.1, 393 aa), P0M04_RS22105 (WP_259449625.1, 413 aa), P0M04_RS22190 (WP_259449609.1, 394 aa), P0M04_RS23895 (WP_259449292.1, 402 aa)
  2 acetyl-CoA = acetoacetyl-CoA + CoA
- FadB, 3-hydroxyacyl-CoA dehydrogenase (COG1250; EC 1.1.1.35): P0M04_RS06425 (WP_259448121.1, 798 aa), P0M04_RS12460 (WP_259450779.1, 495 aa), P0M04_RS26865 (WP_259452721.1, 695 aa)
  a (3S)-3-hydroxyacyl-CoA + NAD(+) = a 3-oxoacyl-CoA + NADH + H(+)
- CaiD, Enoyl-CoA hydratase/carnithine racemase (COG1024; EC 4.2.1.17;EC 4.2.1.149): P0M04_RS05130 (WP_259447885.1, 258 aa), P0M04_RS06415 (WP_259448119.1, 257 aa), P0M04_RS06425 (WP_259448121.1, 798 aa), P0M04_RS06615 (WP_259448152.1, 358 aa), P0M04_RS09475 (WP_259451861.1, 261 aa), P0M04_RS12455 (WP_259450778.1, 263 aa), P0M04_RS23760 (WP_036227953.1, 277 aa), P0M04_RS26585 (WP_259451253.1, 268 aa), P0M04_RS26865 (WP_259452721.1, 695 aa), P0M04_RS27425 (WP_259451178.1, 272 aa), P0M04_RS30560 (WP_259450306.1, 262 aa)
  (1) a 4-saturated-(3S)-3-hydroxyacyl-CoA = a (3E)-enoyl-CoA + H2O. (2) a (3S)-3-hydroxyacyl-CoA = a (2E)-enoyl-CoA + H2O; (R)-carnitinyl-CoA = crotonobetainyl-CoA + H2O
- CaiA, Acyl-CoA dehydrogenase (COG1960; EC 1.3.99.-): P0M04_RS01105 (WP_259452332.1, 596 aa), P0M04_RS06430 (WP_259448122.1, 596 aa), P0M04_RS09675 (WP_259451900.1, 375 aa), P0M04_RS09695 (WP_259451904.1, 394 aa), P0M04_RS11890 (WP_259450679.1, 397 aa), P0M04_RS13125 (WP_259449705.1, 378 aa), P0M04_RS17660 (WP_259447777.1, 364 aa), P0M04_RS22045 (WP_259449636.1, 429 aa), P0M04_RS22175 (WP_259449612.1, 411 aa), P0M04_RS22475 (WP_281042072.1, 344 aa), P0M04_RS27260 (WP_259451208.1, 411 aa), P0M04_RS27420 (WP_259451179.1, 384 aa), P0M04_RS27500 (WP_259451167.1, 568 aa), P0M04_RS28060 (WP_259451062.1, 389 aa), P0M04_RS28065 (WP_259451061.1, 396 aa), P0M04_RS30570 (WP_259450308.1, 397 aa)
- AcpP, Acyl carrier protein (COG0236): P0M04_RS08310 (WP_036231460.1, 83 aa), P0M04_RS21325 (WP_259447119.1, 84 aa), P0M04_RS21330 (WP_036228805.1, 92 aa), P0M04_RS31595 (WP_259452542.1, 83 aa)
